EMBL GEMs Niabella aurantiaca DSM 17617: Amino acids and related molecules
Organism: Niabella aurantiaca DSM 17617
9 reactions and 4 genes.
The model file names no subsystems; reactions are grouped by the subsystem or pathway that their identifiers have in BiGG, VMH, KEGG or MetaCyc, so a group may be only a fragment of its pathway.

reaction | equation | compartment | EC | gene rule | PMID
DHAD3: Dihydroxy acid dehydratase  2 3 dihydroxy 3 methylpentanoate | (R)-2,3-Dihydroxy-3-methylpentanoate → H2O + R 2 Oxo 3 methylpentanoate | cytosol | - | WP_026309496.1 | -
ILEDHr: Isoleucine dehydrogenase | H2O + L-Isoleucine + Nicotinamide adenine dinucleotide ⇌ H+ + Nicotinamide adenine dinucleotide - reduced + Ammonium + R 2 Oxo 3 methylpentanoate | cytosol | 1.4.1.20, 1.4.1.9 | - | -
FGLU_1: Formimidoylglutamase | H2O + N-Formimidoyl-L-glutamate → L-Glutamate + Formamide | cytosol | 3.5.3.8 | - | -
IG3PS_1: Imidazole glycerol 3 phosphate synthase | L-Glutamine + 5-[(5-phospho-1-deoxyribulos-1-ylamino)methylideneamino]-1-(5-phosphoribosyl)imidazole-4-carboxamide → 5-Amino-1-(5-Phospho-D-ribosyl)imidazole-4-carboxamide + D-erythro-1-(Imidazol-4-yl)glycerol 3-phosphate + L-Glutamate + 2 H+ | cytosol | 2.4.2.-, 4.1.3.-, 4.3.2. | WP_018627392.1 | -
MMSDHir: Methylmalonate semialdehyde dehydrogenase  acylating | Coenzyme A + Nicotinamide adenine dinucleotide + S Methylmalonate semialdehyde → CO2 + Nicotinamide adenine dinucleotide - reduced + Propanoyl-CoA | cytosol | - | - | -
SHSL3: O succinylhomoserine lyase  methanethiol | O-Succinyl-L-homoserine + Methanethiol → H+ + L-Methionine + Succinate | cytosol | 4.2.99.9 | - | -
METSR_S2: L methionine S oxide reductase  H2O2 | Hydrogen peroxide + L-Methionine → H2O + L Methionine S oxide | cytosol | - | WP_018630242.1 | -
METSR_S1: L methionine S oxide reductase  trdrd | Reduced thioredoxin + L Methionine S oxide → H2O + L-Methionine + Oxidized thioredoxin | cytosol | 1.8.4.13, 1.8.4.14 | WP_018630242.1 | -
TRPAS1: Tryptophanase  L cysteine | L-Cysteine + H2O → H+ + Hydrogen sulfide + Ammonium + Pyruvate | cytosol | 4.4.1.1, 4.4.1.28, 4.4.1.8 | WP_026309653.1 | -

Genes: WP_026309496.1, WP_018627392.1, WP_018630242.1, WP_026309653.1